A KEGG organism pathway
Organism: Microtus oregoni (creeping vole) (Eukaryotes > Animals > Mammals > Rodents)
The steps and any description are KEGG's general ones. This genome's genes are matched to them by orthology.

[Interactions and regulation (reference wiring, genes placed by orthology)]
  Cd80/Cd86 activates Cd28.
  Faslg activates Fas.
  121437366 [TNFSF5]/121437564 [TNFSF5] activates Cd40.
  121438466 [IGH] activates Tshr/121434457 [TSHR].
  Cd86 activates Cd28.
  121438466 [IGH] inhibits Tshr/121434457 [TSHR].

[Genes]
  Tpo (121432305): thyroid peroxidase [K00431; EC 1.11.1.8]
  121435007: granzyme C-like [K01353; EC 3.4.21.79]
  121435008: granzyme B-like [K01353; EC 3.4.21.79]
  121435012: granzyme B(G,H)-like isoform X1 [K01353; EC 3.4.21.79]
  Cd40 (121460322): tumor necrosis factor receptor superfamily member 5 [K03160]
  121437366: CD40 ligand-like [K03161]
  121437564: CD40 ligand-like [K03161]
  121434457: thyrotropin receptor [K04249]
  Tshr (121452518): thyrotropin receptor [K04249]
  Faslg (121455415): tumor necrosis factor ligand superfamily member 6 [K04389]
  Fas (121454281): tumor necrosis factor receptor superfamily member 6 [K04390]
  Tshb (121437809): thyrotropin subunit beta [K05251]
  Cd80 (121461624): T-lymphocyte activation antigen CD80 [K05412]
  Cd86 (121462063): T-lymphocyte activation antigen CD86 [K05413]
  121448125: interferon alpha-12-like [K05414]
  121448126: interferon alpha-12-like [K05414]
  121448127: interferon alpha-1-like [K05414]
  121448197: interferon alpha-12-like [K05414]
  121448198: interferon alpha-12-like [K05414]
  121448492: interferon alpha-12-like [K05414]
  121448496: interferon alpha-12-like [K05414]
  121448498: interferon alpha-12-like [K05414]
  121448501: interferon alpha-12-like [K05414]
  121448502: interferon alpha-12-like [K05414]
  121448504: interferon alpha-12 [K05414]
  121448505: interferon alpha-12-like [K05414]
  121448506: interferon alpha-12-like [K05414]
  121448508: interferon alpha-12-like [K05414]
  121448509: interferon alpha-12-like [K05414]
  121448510: interferon alpha-12-like [K05414]
  121448511: interferon alpha-12-like [K05414]
  121448512: interferon alpha-12-like [K05414]
  121448518: interferon alpha-12-like [K05414]
  121448524: interferon alpha-12-like [K05414]
  121448832: interferon alpha-1-like [K05414]
  Il5 (121456364): interleukin-5 [K05428]
  Il2 (121452714): interleukin-2 [K05429]
  Il4 (121445651): interleukin-4 [K05430]
  Il10 (121446440): interleukin-10 [K05443]
  Cd28 (121452787): T-cell-specific surface glycoprotein CD28 [K06470]
  Ctla4 (121453054): cytotoxic T-lymphocyte-associated protein 4 [K06538]
  121435269: H-2 class I histocompatibility antigen, Q10 alpha chain-like isoform X1 [K06751]
  121435270: H-2 class I histocompatibility antigen, Q10 alpha chain-like isoform X1 [K06751]
  121435271: H-2 class I histocompatibility antigen, Q10 alpha chain-like isoform X1 [K06751]
  121435272: H-2 class I histocompatibility antigen, Q10 alpha chain-like isoform X1 [K06751]
  121435273: H-2 class I histocompatibility antigen, Q10 alpha chain-like isoform X1 [K06751]
  121435274: H-2 class I histocompatibility antigen, Q10 alpha chain-like isoform X1 [K06751]
  121435275: H-2 class I histocompatibility antigen, Q10 alpha chain-like isoform X1 [K06751]
  121435277: RT1 class I histocompatibility antigen, AA alpha chain-like isoform X1 [K06751]
  121435283: H-2 class I histocompatibility antigen, Q10 alpha chain-like isoform X1 [K06751]
  121435313: H-2 class I histocompatibility antigen, Q10 alpha chain-like [K06751]
  121435364: class I histocompatibility antigen, Non-RT1.A alpha-1 chain-like isoform X1 [K06751]
  121435376: class I histocompatibility antigen, Non-RT1.A alpha-1 chain-like isoform X1 [K06751]
  121435377: H-2 class I histocompatibility antigen, Q10 alpha chain-like isoform X1 [K06751]
  121435378: H-2 class I histocompatibility antigen, Q10 alpha chain-like [K06751]
  121435379: H-2 class I histocompatibility antigen, D-37 alpha chain-like [K06751]
  121435380: H-2 class I histocompatibility antigen, L-D alpha chain-like [K06751]
  121435381: H-2 class I histocompatibility antigen, L-D alpha chain-like isoform X1 [K06751]
  121435382: H-2 class I histocompatibility antigen, D-37 alpha chain-like isoform X1 [K06751]
  121435464: class I histocompatibility antigen, B alpha chain-like [K06751]
  121435500: patr class I histocompatibility antigen, A-126 alpha chain-like [K06751]
  121435594: patr class I histocompatibility antigen, A-2 alpha chain-like [K06751]
  121435668: class I histocompatibility antigen, Gogo-B*0103 alpha chain-like [K06751]
  121435669: H-2 class I histocompatibility antigen, Q10 alpha chain-like [K06751]
  121435693: saoe class I histocompatibility antigen, A alpha chain-like [K06751]
  121435695: putative HLA class I histocompatibility antigen, alpha chain H [K06751]
  121435698: patr class I histocompatibility antigen, A-126 alpha chain-like [K06751]
  121435294: rano class II histocompatibility antigen, A beta chain-like [K06752]
  121435295: H-2 class II histocompatibility antigen, A beta chain-like [K06752]
  121435296: H-2 class II histocompatibility antigen, E-S beta chain-like [K06752]
  121435298: class II histocompatibility antigen, M beta 1 chain [K06752]
  121435299: class II histocompatibility antigen, M alpha chain [K06752]
  121435301: HLA class II histocompatibility antigen, DP beta 1 chain-like [K06752]
  121435302: H-2 class II histocompatibility antigen, I-E alpha chain-like [K06752]
  121435303: H-2 class II histocompatibility antigen, A-F alpha chain-like [K06752]
  121435304: RLA class II histocompatibility antigen, DP alpha-1 chain isoform X1 [K06752]
  121435309: HLA class II histocompatibility antigen, DO alpha chain [K06752]
  121435311: H-2 class II histocompatibility antigen, E-S beta chain-like isoform X1 [K06752]
  121435709: HLA class II histocompatibility antigen, DR beta 5 chain-like [K06752]
  121435710: H-2 class II histocompatibility antigen, E-U alpha chain [K06752]
  121435711: HLA class II histocompatibility antigen, DO beta chain [K06752]
  121438466: immunoglobulin epsilon heavy chain-like [K06856]
  Prf1 (121450939): perforin-1 [K07818]
  Cga (121458490): glycoprotein hormones alpha chain [K08522]
  Tg (121461130): thyroglobulin [K10809]

This pathway is Autoimmune thyroid disease - Microtus oregoni (creeping vole).
KEGG pathway morg05320
Class: Human Diseases > Immune disease
